Peptide metabolism in Achromobacter xylosoxidans ERR2221245
Subsystem of AGORA2 Achromobacter xylosoxidans ERR2221245, a genome-scale metabolic model of Achromobacter xylosoxidans ERR2221245, version 2.01. It holds 18 reactions and 5 genes.

1. Hydrolysis of L-alanyl-L-aspartate (ALAASP1c), EC 3.4.11.23
   L-alanyl-L-aspartate + H2O ⇌ L-alanine + L-aspartate  (cytosol)
   Genes: (ERR2221245.contigs.RAST.CDS.6187 or ERR2221245.contigs.RAST.CDS.5261) or ERR2221245.contigs.RAST.CDS.4870 or ERR2221245.contigs.RAST.CDS.5179 or ERR2221245.contigs.RAST.CDS.4896 or ERR2221245.contigs.RAST.CDS.4896

2. Hydrolysis of L-alanyl-L-glutamine (ALAGLN1c), EC 3.4.11.23
   L-alanyl-L-glutamine + H2O ⇌ L-alanine + L-glutamine  (cytosol)
   Genes: (ERR2221245.contigs.RAST.CDS.5261 or ERR2221245.contigs.RAST.CDS.6187) or ERR2221245.contigs.RAST.CDS.4870 or ERR2221245.contigs.RAST.CDS.5179 or ERR2221245.contigs.RAST.CDS.4896 or ERR2221245.contigs.RAST.CDS.4896

3. Hydrolysis of L-alanyl-L-glutamate (ALAGLU1c), EC 3.4.11.23
   L-alanyl-L-glutamate + H2O ⇌ L-alanine + L-glutamate  (cytosol)
   Genes: (ERR2221245.contigs.RAST.CDS.5261 or ERR2221245.contigs.RAST.CDS.6187) or ERR2221245.contigs.RAST.CDS.4870 or ERR2221245.contigs.RAST.CDS.5179 or ERR2221245.contigs.RAST.CDS.4896 or ERR2221245.contigs.RAST.CDS.4896

4. Hydrolysis of L-alanylglycine (ALAGLY1c), EC 3.4.11.23
   L-alanylglycine + H2O ⇌ L-alanine + Glycine  (cytosol)
   Genes: (ERR2221245.contigs.RAST.CDS.5261 or ERR2221245.contigs.RAST.CDS.6187) or ERR2221245.contigs.RAST.CDS.4870 or ERR2221245.contigs.RAST.CDS.5179 or ERR2221245.contigs.RAST.CDS.4896 or ERR2221245.contigs.RAST.CDS.4896

5. Hydrolysis of L-alanyl-L-histidine (ALAHIS1c), EC 3.4.11.23
   L-alanyl-L-histidine + H2O ⇌ L-alanine + L-histidine  (cytosol)
   Genes: (ERR2221245.contigs.RAST.CDS.6187 or ERR2221245.contigs.RAST.CDS.5261) or ERR2221245.contigs.RAST.CDS.4870 or ERR2221245.contigs.RAST.CDS.5179 or ERR2221245.contigs.RAST.CDS.4896 or ERR2221245.contigs.RAST.CDS.4896

6. Hydrolysis of L-alanyl-L-leucine (ALALEU1c), EC 3.4.11.23
   L-alanyl-L-leucine + H2O ⇌ L-alanine + L-leucine  (cytosol)
   Genes: (ERR2221245.contigs.RAST.CDS.6187 or ERR2221245.contigs.RAST.CDS.5261) or ERR2221245.contigs.RAST.CDS.4870 or ERR2221245.contigs.RAST.CDS.5179 or ERR2221245.contigs.RAST.CDS.4896 or ERR2221245.contigs.RAST.CDS.4896

7. Hydrolysis of L-alanyl-L-threonine (ALATHR1c), EC 3.4.11.23
   L-alanyl-L-threonine + H2O ⇌ L-alanine + L-threonine  (cytosol)
   Genes: (ERR2221245.contigs.RAST.CDS.5261 or ERR2221245.contigs.RAST.CDS.6187) or ERR2221245.contigs.RAST.CDS.4870 or ERR2221245.contigs.RAST.CDS.5179 or ERR2221245.contigs.RAST.CDS.4896 or ERR2221245.contigs.RAST.CDS.4896

8. Hydrolysis of L-methionyl-L-alanine (METALA1c), EC 3.4.11.23
   H2O + L-methionyl-L-alanine ⇌ L-alanine + L-methionine  (cytosol)
   Genes: (ERR2221245.contigs.RAST.CDS.6187 or ERR2221245.contigs.RAST.CDS.5261) or ERR2221245.contigs.RAST.CDS.4870 or ERR2221245.contigs.RAST.CDS.5179 or ERR2221245.contigs.RAST.CDS.4896 or ERR2221245.contigs.RAST.CDS.4896

9. Hydrolysis of Glycyl-L-methionine (GLYMET1c), EC 3.4.11.23
   Glycyl-L-methionine + H2O ⇌ Glycine + L-methionine  (cytosol)
   Genes: (ERR2221245.contigs.RAST.CDS.5261 or ERR2221245.contigs.RAST.CDS.6187) or ERR2221245.contigs.RAST.CDS.4870 or ERR2221245.contigs.RAST.CDS.5179 or ERR2221245.contigs.RAST.CDS.4896 or ERR2221245.contigs.RAST.CDS.4896

10. Hydrolysis of Glycyl-L-asparagine (GLYASN1c), EC 3.4.11.23
   Glycyl-L-asparagine + H2O ⇌ L-asparagine + Glycine  (cytosol)
   Genes: (ERR2221245.contigs.RAST.CDS.6187 or ERR2221245.contigs.RAST.CDS.5261) or ERR2221245.contigs.RAST.CDS.4870 or ERR2221245.contigs.RAST.CDS.5179 or ERR2221245.contigs.RAST.CDS.4896 or ERR2221245.contigs.RAST.CDS.4896

11. Hydrolysis of Glycyl-L-aspartate (GLYASP1c), EC 3.4.11.23
   Glycyl-L-aspartate + H2O ⇌ L-aspartate + Glycine  (cytosol)
   Genes: (ERR2221245.contigs.RAST.CDS.5261 or ERR2221245.contigs.RAST.CDS.6187) or ERR2221245.contigs.RAST.CDS.4870 or ERR2221245.contigs.RAST.CDS.5179 or ERR2221245.contigs.RAST.CDS.4896 or ERR2221245.contigs.RAST.CDS.4896

12. Hydrolysis of Glycyl-L-glutamine (GLYGLN1c), EC 3.4.11.23
   Glycyl-L-glutamine + H2O ⇌ L-glutamine + Glycine  (cytosol)
   Genes: (ERR2221245.contigs.RAST.CDS.6187 or ERR2221245.contigs.RAST.CDS.5261) or ERR2221245.contigs.RAST.CDS.4870 or ERR2221245.contigs.RAST.CDS.5179 or ERR2221245.contigs.RAST.CDS.4896 or ERR2221245.contigs.RAST.CDS.4896

13. Hydrolysis of Glycyl-L-glutamate (GLYGLU1c), EC 3.4.11.23
   Glycyl-L-glutamate + H2O ⇌ L-glutamate + Glycine  (cytosol)
   Genes: (ERR2221245.contigs.RAST.CDS.5261 or ERR2221245.contigs.RAST.CDS.6187) or ERR2221245.contigs.RAST.CDS.4870 or ERR2221245.contigs.RAST.CDS.5179 or ERR2221245.contigs.RAST.CDS.4896 or ERR2221245.contigs.RAST.CDS.4896

14. Hydrolysis of Glycylleucine (GLYLEUHYDROc), EC 3.4.11.2
   Glycylleucine + H2O ⇌ Glycine + L-leucine  (cytosol)
   Genes: (ERR2221245.contigs.RAST.CDS.6187 or ERR2221245.contigs.RAST.CDS.5261) or ERR2221245.contigs.RAST.CDS.4870 or ERR2221245.contigs.RAST.CDS.5179 or ERR2221245.contigs.RAST.CDS.4896 or ERR2221245.contigs.RAST.CDS.4896

15. Hydrolysis of Glycylphenylalanine (GLYPHEHYc), EC 3.4.11.2
   Glycylphenylalanine + H2O ⇌ Glycine + L-phenylalanine  (cytosol)
   Genes: (ERR2221245.contigs.RAST.CDS.6187 or ERR2221245.contigs.RAST.CDS.5261) or ERR2221245.contigs.RAST.CDS.4870 or ERR2221245.contigs.RAST.CDS.5179 or ERR2221245.contigs.RAST.CDS.4896 or ERR2221245.contigs.RAST.CDS.4896

16. Hydrolysis of Prolylglycine (GLYPROPRO1c), EC 3.4.13.18
   Glycylproline + H2O ⇌ Glycine + L-proline  (cytosol)
   Genes: (ERR2221245.contigs.RAST.CDS.5261 or ERR2221245.contigs.RAST.CDS.6187) or ERR2221245.contigs.RAST.CDS.4870 or ERR2221245.contigs.RAST.CDS.5179 or ERR2221245.contigs.RAST.CDS.4896 or ERR2221245.contigs.RAST.CDS.4896

17. Hydrolysis of Glycyl-L-tyrosine (GLYTYR1c), EC 3.4.11.23
   Glycyl-L-tyrosine + H2O ⇌ Glycine + L-tyrosine  (cytosol)
   Genes: (ERR2221245.contigs.RAST.CDS.5261 or ERR2221245.contigs.RAST.CDS.6187) or ERR2221245.contigs.RAST.CDS.4870 or ERR2221245.contigs.RAST.CDS.5179 or ERR2221245.contigs.RAST.CDS.4896 or ERR2221245.contigs.RAST.CDS.4896

18. Gly-Cys aminopeptidase (AMPTASEGC)
   Gly-Cys + H2O → L-cysteine + Glycine  (cytosol)
   Genes: (ERR2221245.contigs.RAST.CDS.6187 or ERR2221245.contigs.RAST.CDS.5261) or ERR2221245.contigs.RAST.CDS.4870 or ERR2221245.contigs.RAST.CDS.5179 or ERR2221245.contigs.RAST.CDS.4896 or ERR2221245.contigs.RAST.CDS.4896

Genes: ERR2221245.contigs.RAST.CDS.6187, ERR2221245.contigs.RAST.CDS.5261, ERR2221245.contigs.RAST.CDS.4870, ERR2221245.contigs.RAST.CDS.5179, ERR2221245.contigs.RAST.CDS.4896